L-threonine degradation via oxydo-reductase pathway in Salegentibacter salinarum

Class: Amino-acid degradation. Proteins placed by automatic annotation (unreviewed entries).

Sub-pathway: glycine from L-threonine
Step 2 of 2: glycine C-acetyltransferase (EC 2.3.1.29). Genes: kbl (APR41_00755, A0A2N0U3H8)
  glycine + acetyl-CoA = (2S)-2-amino-3-oxobutanoate + CoA [RHEA:20736]
